NAD(+) biosynthesis in Clostridium isatidis

Class: Cofactor biosynthesis. Proteins placed by automatic annotation (unreviewed entries).

Sub-pathway: nicotinate D-ribonucleotide from nicotinate
Step 1 of 1: nicotinate phosphoribosyltransferase (EC 6.3.4.21). Genes: BEN51_09825 (A0A343JE11)
  5-phospho-alpha-D-ribose 1-diphosphate + nicotinate + ATP + H2O = nicotinate beta-D-ribonucleotide + ADP + phosphate + diphosphate [RHEA:36163]

Sub-pathway: deamido-NAD(+) from nicotinate D-ribonucleotide
Step 1 of 1: nicotinate-nucleotide adenylyltransferase (EC 2.7.7.18). Genes: nadD (BEN51_10995, A0A343JEN3)
  nicotinate beta-D-ribonucleotide + ATP + H(+) = deamido-NAD(+) + diphosphate [RHEA:22860]

Sub-pathway: NAD(+) from deamido-NAD(+) (L-Gln route)
Step 1 of 1: NAD(+) synthase (glutamine-hydrolyzing) (EC 6.3.5.1). Genes: nadE (BEN51_08890, A0A343JDI7)
  deamido-NAD(+) + L-glutamine + ATP + H2O = L-glutamate + AMP + diphosphate + NAD(+) + H(+) [RHEA:24384]
